UMP biosynthesis via salvage pathway in Mycolicibacterium smegmatis MC2 155

Class: Pyrimidine metabolism. Proteins placed by automatic annotation (unreviewed entries).

Sub-pathway: UMP from uracil
Step 1 of 1: uracil phosphoribosyltransferase (EC 2.4.2.9). Genes: upp (MSMEG_1694, A0QT32), upp (MSMEG_3473, A0QXY9)
  UMP + diphosphate = 5-phospho-alpha-D-ribose 1-diphosphate + uracil [RHEA:13017]
